EMBL GEMs Halobacillus halophilus DSM 2266 type strain DSM 2266: Glycine and Serine Metabolism
Organism: Halobacillus halophilus DSM 2266 type strain DSM 2266
12 reactions and 12 genes.
The model file names no subsystems; reactions are grouped by the subsystem or pathway that their identifiers have in BiGG, VMH, KEGG or MetaCyc, so a group may be only a fragment of its pathway.

- L-Alanine + Glyoxylate <-> Glycine + Pyruvate in the cytosol. Alanine glyoxylate aminotransferase  irreversible (EC 2.6.1.44), encoded by WP_014645354.1.
- L-Serine + 5,6,7,8-Tetrahydrofolate <-> Glycine + H2O + 5,10-Methylenetetrahydrofolate in the cytosol. Glycine hydroxymethyltransferase, reversible (EC 2.1.2.1), encoded by WP_014644832.1.
- Acetyl-CoA + Glycine <-> L-2-Amino-3-oxobutanoate + CoA in the cytosol. Glycine C-acetyltransferase (EC 2.3.1.37), encoded by WP_014643354.1.
- NADP+ + D-Serine <-> 2-Aminomalonate semialdehyde + H+ + NADPH in the cytosol. D-serine dehydrogenase, encoded by WP_014643437.1.
- NADP+ + L-Serine <-> 2-Aminomalonate semialdehyde + H+ + NADPH in the cytosol. L-serine dehydrogenase (EC 1.1.1.276), encoded by WP_014643437.1.
- ATP + (R)-Glycerate -> D-Glycerate 2-phosphate + ADP + H+ in the cytosol. Glycerate kinase (EC 2.7.1.31), encoded by WP_041601406.1.
- 3-Phospho-D-glycerate + NAD+ -> 3-Phosphohydroxypyruvate + H+ + NADH in the cytosol. Phosphoglycerate dehydrogenase (EC 1.1.1.95), encoded by WP_041601490.1.
- 3-Phosphohydroxypyruvate + L-Glutamate -> 2-Oxoglutarate + O-Phospho-L-serine in the cytosol. Phosphoserine transaminase (EC 2.6.1.52), no gene assigned.
- H2O + O-Phospho-L-serine -> Phosphate + L-Serine in the cytosol. Phosphoserine phosphatase (L-serine) (EC 3.1.3.3), encoded by WP_014641683.1.
- L-Serine -> Ammonium + Pyruvate in the cytosol. L-serine deaminase (EC 4.3.1.19), encoded by WP_014642818.1 or (WP_014643234.1 and WP_014643235.1).
- D-Serine -> Ammonium + Pyruvate in the cytosol. D-serine deaminase (EC 4.3.1.18), encoded by WP_014641983.1.
- NAD+ + L-Threonine -> L-2-Amino-3-oxobutanoate + H+ + NADH in the cytosol. L-threonine dehydrogenase (EC 1.1.1.103), encoded by WP_051005636.1.